DNA replication in Gossypium mustelinum

Class: Genetic information processing. Proteins placed by automatic annotation (unreviewed entries).

Member: ribonucleoside-diphosphate reductase (EC 1.17.4.1). Genes: E1A91_D11G250300v1 (A0A5D2SYG5), E1A91_D03G052100v1 (A0A5D2VJ08), E1A91_A11G240400v1 (A0A5D2X9Z2), E1A91_A02G154400v1 (A0A5D3AAS1)
  a 2'-deoxyribonucleoside 5'-diphosphate + [thioredoxin]-disulfide + H2O = a ribonucleoside 5'-diphosphate + [thioredoxin]-dithiol [RHEA:23252]
